Pyridoxine 5'-phosphate biosynthesis in Trabulsiella guamensis ATCC 49490

Class: Cofactor biosynthesis. Proteins placed by automatic annotation (unreviewed entries).

Sub-pathway: pyridoxine 5'-phosphate from D-erythrose 4-phosphate
Step 1 of 5: erythrose-4-phosphate dehydrogenase (EC 1.2.1.72). Genes: epd (GTGU_02845, A0A085A5G4)
  D-erythrose 4-phosphate + NAD(+) + H2O = 4-phospho-D-erythronate + NADH + 2 H(+) [RHEA:12056]
Step 2 of 5: 4-phosphoerythronate dehydrogenase (EC 1.1.1.290). Genes: pdxB (GTGU_02230, A0A085A9X8)
  4-phospho-D-erythronate + NAD(+) = (R)-3-hydroxy-2-oxo-4-phosphooxybutanoate + NADH + H(+) [RHEA:18829]
Step 3 of 5: phosphoserine transaminase (EC 2.6.1.52). Genes: serC (GTGU_01078, A0A085AFZ4)
  4-(phosphooxy)-L-threonine + 2-oxoglutarate = (R)-3-hydroxy-2-oxo-4-phosphooxybutanoate + L-glutamate [RHEA:16573]
  O-phospho-L-serine + 2-oxoglutarate = 3-phosphooxypyruvate + L-glutamate [RHEA:14329]
Step 4 of 5: 4-hydroxythreonine-4-phosphate dehydrogenase (EC 1.1.1.262). Genes: pdxA (GTGU_01686, A0A085ABY1)
  4-(phosphooxy)-L-threonine + NAD(+) = 3-amino-2-oxopropyl phosphate + CO2 + NADH [RHEA:32275]
Step 5 of 5: pyridoxine 5'-phosphate synthase (EC 2.6.99.2). Genes: pdxJ (GTGU_02421, A0A085A8X8)
  3-amino-2-oxopropyl phosphate + 1-deoxy-D-xylulose 5-phosphate = pyridoxine 5'-phosphate + phosphate + 2 H2O + H(+) [RHEA:15265]
